Glycogen biosynthesis in Actinomadura syzygii

Class: Glycan biosynthesis. Proteins placed by automatic annotation (unreviewed entries).

Member: maltokinase (EC 2.7.1.175). Genes: FXF65_23030 (A0A5D0U2B8), FXF65_20495 (A0A5D0U8B2)
  D-maltose + ATP = alpha-maltose 1-phosphate + ADP + H(+) [RHEA:31915]
Other members. Genes: glgB (FXF65_20480, A0A5D0U7D2)
